A KEGG organism pathway
Organism: Candidatus Electronema aureum (Prokaryotes > Bacteria > Thermodesulfobacteriota > Electronema)
Projected from a reference pathway through KEGG orthologs, so not all of it need apply to this organism.
Only part of this genome's gene assignments is listed here.

[Genes]
  dnaK (LDFHOB_04340): molecular chaperone DnaK [K04043]
  dnaK (LDFHOB_09450): molecular chaperone DnaK [K04043]
  groL (LDFHOB_08605): chaperonin GroEL [K04077; EC 5.6.1.7]
  htpG (LDFHOB_11265): molecular chaperone HtpG [K04079]
  htpG (LDFHOB_11320): molecular chaperone HtpG [K04079]
  htpG (LDFHOB_13685): molecular chaperone HtpG [K04079]

Name of this pathway: Integrated stress response (ISR) signaling pathway - Candidatus Electronema aureum
KEGG pathway eaq04156
Class: Cellular Processes > Cell growth and death
